Spermidine biosynthesis in Nocardia pseudobrasiliensis

Class: Amine and polyamine biosynthesis. Proteins placed by automatic annotation (unreviewed entries).

Sub-pathway: spermidine from putrescine
Step 1 of 1: spermidine synthase (EC 2.5.1.16). Genes: speE (DFR76_107104, A0A370I1W7)
  S-adenosyl 3-(methylsulfanyl)propylamine + putrescine = S-methyl-5'-thioadenosine + spermidine + H(+) [RHEA:12721]
